PD-L1 expression and PD-1 checkpoint pathway in cancer - Moschus berezovskii (Chinese forest musk deer)
KEGG pathway mbez05235
Organism: Moschus berezovskii (Chinese forest musk deer) (Eukaryotes > Animals > Mammals > Artiodactyla)
Derived from the reference map by orthology, which does not show that the pathway is active here.
Class: Human Diseases > Cancer: overview

Interactions and regulation (reference wiring, genes placed by orthology)
- Key: -> activation, -| inhibition, => induced expression, =| repressed expression, --- binding, -+- dissociation, ..> indirect effect, -/- lost interaction, ... state change.
- HIF1A => CD274
- EGF -> EGFR
- EGFR -> HRAS/KRAS/NRAS; PIK3CB group (PIK3CB, PIK3CD, PIK3R3, PIK3R1, PIK3R2)
- PIK3CB group -> Phosphatidylinositol-3,4,5-trisphosphate
- Phosphatidylinositol-3,4,5-trisphosphate -> AKT2/AKT1/AKT3
- AKT2/AKT1/AKT3 -> CHUK/IKBKB/IKBKG (phosphorylation)
- AKT2/AKT1/AKT3 -> MTOR (indirect effect)
- MTOR -> RPS6KB1/RPS6KB2 (phosphorylation)
- CHUK/IKBKB/IKBKG phosphorylates NFKBIB/NFKBIA/NFKBIE
- NFKBIB/NFKBIA/NFKBIE -+- NFKB1/RELA
- NFKB1/RELA => CD274
- HRAS/KRAS/NRAS -> RAF1
- RAF1 -> MAP2K1/MAP2K2 (phosphorylation)
- MAP2K1/MAP2K2 -> MAPK1/MAPK3 (phosphorylation)
- MAPK1/MAPK3 -> FOS/JUN
- FOS/JUN => CD274
- EML4/ALK -> HRAS/KRAS/NRAS; PIK3CB group
- PTEN -/- Phosphatidylinositol-3,4,5-trisphosphate
- IFNG -> IFNGR1/IFNGR2
- IFNGR1/IFNGR2 -> HRAS/KRAS/NRAS; PIK3CB group; JAK1/JAK2
- JAK1/JAK2 -> STAT1/STAT3/129549901 [STAT3] (phosphorylation)
- STAT1/STAT3/129549901 [STAT3] => CD274
- TLR2/TLR4/TLR9 -> the complex of MYD88 + TIRAP; TICAM1
- the complex of MYD88 + TIRAP -> TRAF6 (indirect effect)
- TRAF6 -> MAP2K1/MAP2K2 (indirect effect)
- MAPK1/MAPK3 -> NFATC1/NFATC2/NFATC3
- NFATC1/NFATC2/NFATC3 => CD274
- TICAM1 -> CHUK/IKBKB/IKBKG (indirect effect)
- NFKB1/RELA -+- NFKBIB/NFKBIA/NFKBIE
- CD274 -> PDCD1
- PDCD1 --- PTPN6/PTPN11/129551400 [PTPN11]
- PTPN6/PTPN11/129551400 [PTPN11] => BATF2/BATF3/BATF (indirect effect)
- PTPN6/PTPN11/129551400 [PTPN11] -| CSNK2A2/CSNK2A1/CSNK2B (indirect effect)
- PTPN6/PTPN11/129551400 [PTPN11] -| PRKCQ
- PTPN6/PTPN11/129551400 [PTPN11] -| PIK3CB group; ZAP70; MAPK1/MAPK3 (dephosphorylation)
- CSNK2A2/CSNK2A1/CSNK2B -| PTEN
- PTEN -| Phosphatidylinositol-3,4,5-trisphosphate (dephosphorylation)
- ZAP70 -> LAT (phosphorylation)
- LAT --- PLCG1
- PLCG1 -> D-myo-Inositol 1,4,5-trisphosphate; Diacylglycerol
- Diacylglycerol -> RASGRP1
- RASGRP1 -> HRAS/KRAS/NRAS
- MAPK1/MAPK3 -> FOS/JUN (phosphorylation)
- AKT2/AKT1/AKT3 -> JUN
- JUN -> FOS/JUN
- PRKCQ -> NFKB1/RELA
- CD4 --- LCK
- LCK -> ZAP70 (phosphorylation)
- CD247 -> PIK3CB group (indirect effect)
- CD247 -> MAP3K3
- MAP3K3 -> MAP2K3; MAP2K6 (phosphorylation)
- MAP2K6 -> MAPK12 group (MAPK12, MAPK11, MAPK13, MAPK14, 129545108 [P38]) (phosphorylation)
- MAP2K3 -> MAPK12 group (phosphorylation)
- Calcium cation -> PPP3CB group (PPP3CB, PPP3CC, PPP3CA, PPP3R1); RASGRP1
- PPP3CB group -> NFATC2/NFATC1/NFATC3 (dephosphorylation)
- CD28 -> PIK3CB group; PRKCQ

Genes
- PIK3CB (129547146): phosphatidylinositol 4,5-bisphosphate 3-kinase catalytic subunit beta isoform isoform X1 [K00922; EC 2.7.1.153]
- PIK3CD (129551508): phosphatidylinositol 4,5-bisphosphate 3-kinase catalytic subunit delta isoform isoform X1 [K00922; EC 2.7.1.153]
- PTEN (129555578): phosphatidylinositol 3,4,5-trisphosphate 3-phosphatase and dual-specificity protein phosphatase PTEN [K01110; EC 3.1.3.16, 3.1.3.48, 3.1.3.67]
- PLCG1 (129563552): 1-phosphatidylinositol 4,5-bisphosphate phosphodiesterase gamma-1 isoform X1 [K01116; EC 3.1.4.11]
- NFKB1 (129562101): nuclear factor NF-kappa-B p105 subunit isoform X1 [K02580]
- NFKBIB (129546849): NF-kappa-B inhibitor beta isoform X1 [K02581]
- PIK3R3 (129540801): phosphatidylinositol 3-kinase regulatory subunit gamma isoform X1 [K02649]
- PIK3R1 (129553207): phosphatidylinositol 3-kinase regulatory subunit alpha [K02649]
- PIK3R2 (129559156): phosphatidylinositol 3-kinase regulatory subunit beta [K02649]
- HRAS (129548597): GTPase HRas isoform X1 [K02833]
- CSNK2A2 (129547060): casein kinase II subunit alpha' [K03097; EC 2.7.11.1]
- CSNK2A1 (129561950): casein kinase II subunit alpha [K03097; EC 2.7.11.1]
- CSNK2B (129543628): casein kinase II subunit beta [K03115]
- TRAF6 (129554762): TNF receptor-associated factor 6 [K03175; EC 2.3.2.27]
- PPP3CB (129555711): serine/threonine-protein phosphatase 2B catalytic subunit beta isoform isoform X1 [K04348; EC 3.1.3.16]
- PPP3CC (129556888): serine/threonine-protein phosphatase 2B catalytic subunit gamma isoform isoform X1 [K04348; EC 3.1.3.16]
- PPP3CA (129562133): protein phosphatase 3 catalytic subunit alpha isoform X1 [K04348; EC 3.1.3.16]
- RASGRP1 (129563041): RAS guanyl-releasing protein 1 isoform X1 [K04350]
- EGF (129561712): LOW QUALITY PROTEIN: pro-epidermal growth factor [K04357]
- EGFR (129548207): epidermal growth factor receptor isoform X1 [K04361; EC 2.7.10.1]
- RAF1 (129547721): RAF proto-oncogene serine/threonine-protein kinase isoform X1 [K04366; EC 2.7.11.1]
- MAP2K1 (129562372): dual specificity mitogen-activated protein kinase kinase 1 isoform X1 [K04368; EC 2.7.12.2]
- MAP2K2 (129558523): dual specificity mitogen-activated protein kinase kinase 2 [K04369; EC 2.7.12.2]
- MAPK1 (129542485): mitogen-activated protein kinase 1 [K04371; EC 2.7.11.24]
- MAPK3 (129545501): mitogen-activated protein kinase 3 [K04371; EC 2.7.11.24]
- FOS (129563123): protein c-Fos [K04379]
- MAP3K3 (129544535): mitogen-activated protein kinase kinase kinase 3 isoform X1 [K04421; EC 2.7.11.25]
- MAP2K3 (129544242): dual specificity mitogen-activated protein kinase kinase 3 [K04432; EC 2.7.12.2]
- MAP2K6 (129544772): dual specificity mitogen-activated protein kinase kinase 6 isoform X1 [K04433; EC 2.7.12.2]
- MAPK12 (129537071): mitogen-activated protein kinase 12 isoform X1 [K04441; EC 2.7.11.24]
- MAPK11 (129537073): mitogen-activated protein kinase 11 isoform X1 [K04441; EC 2.7.11.24]
- MAPK13 (129543604): mitogen-activated protein kinase 13 [K04441; EC 2.7.11.24]
- MAPK14 (129543888): mitogen-activated protein kinase 14 isoform X1 [K04441; EC 2.7.11.24]
- 129545108: mitogen-activated protein kinase 14-like [K04441; EC 2.7.11.24]
- NFATC1 (129549652): nuclear factor of activated T-cells, cytoplasmic 1 isoform X1 [K04446]
- JAK2 (129557601): tyrosine-protein kinase JAK2 [K04447; EC 2.7.10.2]
- JUN (129540610): transcription factor Jun [K04448]
- AKT2 (129546814): RAC-beta serine/threonine-protein kinase [K04456; EC 2.7.11.1]
- AKT1 (129550706): RAC-alpha serine/threonine-protein kinase [K04456; EC 2.7.11.1]
- AKT3 (129551602): RAC-gamma serine/threonine-protein kinase isoform X1 [K04456; EC 2.7.11.1]
- CHUK (129555451): inhibitor of nuclear factor kappa-B kinase subunit alpha isoform X1 [K04467; EC 2.7.11.10]
- IFNG (129536468): interferon gamma [K04687]
- RPS6KB1 (129539357): ribosomal protein S6 kinase beta-1 isoform X1 [K04688; EC 2.7.11.1]
- RPS6KB2 (129548695): ribosomal protein S6 kinase beta-2 [K04688; EC 2.7.11.1]
- STAT3 (129544425): signal transducer and activator of transcription 3 [K04692]
- 129549901: signal transducer and activator of transcription 3-like [K04692]
- MYD88 (129548144): myeloid differentiation primary response protein MyD88 [K04729]
- NFKBIA (129550521): NF-kappa-B inhibitor alpha [K04734]
- RELA (129548767): transcription factor p65 [K04735]
- ALK (129539669): ALK tyrosine kinase receptor [K05119; EC 2.7.10.1]
- IFNGR1 (129560886): interferon gamma receptor 1 isoform X1 [K05132]
- IFNGR2 (129552631): interferon gamma receptor 2 [K05133]
- TIRAP (129548945): toll/interleukin-1 receptor domain-containing adapter protein isoform X1 [K05403]
- PTPN6 (129536849): tyrosine-protein phosphatase non-receptor type 6 isoform X1 [K05697; EC 3.1.3.48]
- TICAM1 (129558739): TIR domain-containing adapter molecule 1 [K05842]
- LCK (129537772): tyrosine-protein kinase Lck [K05856; EC 2.7.10.2]
- NFKBIE (129543249): NF-kappa-B inhibitor epsilon isoform X1 [K05872]
- PPP3R1 (129539040): calcineurin subunit B type 1 [K06268]
- CD3D (129553778): T-cell surface glycoprotein CD3 delta chain [K06450]
- CD3E (129553777): T-cell surface glycoprotein CD3 epsilon chain [K06451]
- CD3G (129553779): T-cell surface glycoprotein CD3 gamma chain [K06452]
- CD247 (129540464): T-cell surface glycoprotein CD3 zeta chain [K06453]
- CD4 (129536212): T-cell surface glycoprotein CD4 isoform X1 [K06454]
- CD28 (129537909): T-cell-specific surface glycoprotein CD28 [K06470]
- PDCD1 (129541157): programmed cell death protein 1 isoform X1 [K06744]
- CD274 (129557598): programmed cell death 1 ligand 1 isoform X1 [K06745]
- MTOR (129551531): serine/threonine-protein kinase mTOR isoform X1 [K07203; EC 2.7.11.1]
- IKBKB (129549430): inhibitor of nuclear factor kappa-B kinase subunit beta [K07209; EC 2.7.11.10]
- IKBKG (129564146): NF-kappa-B essential modulator isoform X1 [K07210]
- PTPN11 (129542192): tyrosine-protein phosphatase non-receptor type 11 isoform X1 [K07293; EC 3.1.3.48]
- 129551400: tyrosine-protein phosphatase non-receptor type 11-like [K07293; EC 3.1.3.48]
- ZAP70 (129539813): tyrosine-protein kinase ZAP-70 [K07360; EC 2.7.10.2]
- LAT (129545479): linker for activation of T-cells family member 1 isoform X1 [K07362]
- KRAS (129537164): GTPase KRas isoform X1 [K07827]
- NRAS (129541808): GTPase NRas [K07828]
- HIF1A (129562374): hypoxia-inducible factor 1-alpha [K08268]
- BATF2 (129548795): basic leucine zipper transcriptional factor ATF-like 2 isoform X1 [K09034]
- BATF3 (129551260): basic leucine zipper transcriptional factor ATF-like 3 [K09034]
- BATF (129563170): basic leucine zipper transcriptional factor ATF-like [K09034]
- TLR2 (129542442): toll-like receptor 2 isoform X1 [K10159]
- TLR4 (129557207): toll-like receptor 4 [K10160]
- TLR9 (129547610): LOW QUALITY PROTEIN: toll-like receptor 9 [K10161]
- JAK1 (129541821): tyrosine-protein kinase JAK1 [K11217; EC 2.7.10.2]
- STAT1 (129537915): signal transducer and activator of transcription 1-alpha/beta [K11220]
- EML4 (129539857): echinoderm microtubule-associated protein-like 4 isoform X1 [K15420]
- NFATC2 (129535111): nuclear factor of activated T-cells, cytoplasmic 2 isoform X1 [K17332]
- NFATC3 (129546977): nuclear factor of activated T-cells, cytoplasmic 3 isoform X1 [K17333]
- PRKCQ (129556841): protein kinase C theta type [K18052; EC 2.7.11.13]
